Solute transport > carrier-mediated transport > OPT family > oligopeptide transporter (OPT)
Marchantia polymorpha, MapMan bin assignment (PLAZA 5.0)

Identifier: 24.2.10.2
Parent bin: Solute transport > carrier-mediated transport > OPT family

Genes assigned to this bin (5):
Mapoly0125s0043 Mapoly0022s0157 Mapoly0054s0016 Mapoly0040s0109 Mapoly0149s0017
